Organism: Streptantibioticus cattleyicolor NRRL 8057 DSM 46488, genome GCF_000237305.1 (Actinomycetota); 1 of 46 orthologous groups of one pathway present.

- Csa3, CRISPR-associated protein Csa3, CARF domain (COG3415): SCAT_RS21900 (WP_173405635.1, 391 aa), SCAT_RS23015 (WP_231905251.1, 340 aa), SCAT_RS23020 (WP_231905252.1, 340 aa), SCAT_RS32355 (WP_231905288.1, 340 aa)
Not found in this genome: Cas3 (COG1203), Csm5 (COG1332), Cmr4 (COG1336), Csm3 (COG1337), Cas2 (COG1343), Cas10 (COG1353), Cmr1 (COG1367), Csm2 (COG1421), Cas4 (COG1468), Csx1 (COG1517), Cas1 (COG1518), Csm4 (COG1567), Cas6 (COG1583), Cmr6 (COG1604), Cas5 (COG1688), Cmr3 (COG1769), Cas7 (COG1857), Cas3 (COG2254), Cmr5 (COG3337), Cas9 (COG3513), Cas7 (COG3649), Csm6 (COG4006), Cas4 (COG4343), Cas6a (COG5551), Cas10d (COG5930), Cas12a (COG5931), Cas3f (COG5932), Cas5f (COG5933), Cas6e (COG5934), Cas6f (COG5935), Cas7f (COG5936), Cas8a4 (COG5937), Cas8b1 (COG5938), Cas8b2 (COG5939), Cas8b3 (COG5940), Cas8c (COG5941), Cas8e (COG5942), Cas8f (COG5943), Cas8g1 (COG5944), Csb1gr7 (COG5945), Csb5gr5 (COG5946), Csc1gr5 (COG5947), Csc2gr7 (COG5948), Cse2gr11 (COG5949), Csx10gr5 (COG5950)

Pathway or system: CRISPR-Cas system.
